Reactions with no subsystem in Brucella oryzae
Subsystem of 335286.3 (emmamglass/ProbioticsAndWomensHealth), a genome-scale metabolic model of Brucella oryzae. It holds 109 reactions and 198 genes.
The model names genes by KEGG entries, such as oan:Oant_0094. These are probably homologs, not this organism's own genes.

1. 4a-hydroxytetrahydrobiopterin hydro-lyase, EC 4.2.1.96
   4a-Hydroxytetrahydrobiopterin <=> Dihydrobiopterin + H2O  (cytosol)
   Genes: oan:Oant_0094

2. 2-Propyn-1-al:NAD+ oxidoreductase, EC 1.2.1.3
   2-Propyn-1-al + H2O + NAD <=> Propynoate + NADH + 2 H+  (cytosol)
   Genes: ctt:CtCNB1_3907 or bxe:Bxe_B1418 or oan:Oant_1286 or bme:BMEII0242 or oan:Oant_1459 or oan:Oant_3782

3. N-Acetylmuramoyl-Ala amidohydrolase, EC 3.5.1.28
   N-Acetylmuramoyl-Ala + H2O <=> N-Acetyl-D-muramoate + L-Alanine  (cytosol)
   Genes: dov:DSCO28_44340 or lagl:BEN83_03485 or bht:DIC78_17850 or pamn:JCM7685_2567 or orm:HTY61_15635 or asm:MOUSESFB_0218 or krh:KRH_23490 or acit:HPK19_21440 or slp:Slip_0268 or oan:Oant_1732 or oan:Oant_2267 or kzo:NCTC404_02059

4. Protein biosynthesis
   0.5 L-Alanine + 0.25 L-Arginine + 0.5 L-Asparagine + 0.5 L-Aspartate + 0.05 L-Cysteine + 0.25 L-Glutamine + 0.5 L-Glutamate + 0.5 Glycine + 0.05 L-Histidine + 0.5 L-Isoleucine + 0.5 L-Leucine + 0.5 L-Lysine + 0.25 L-Methionine + 0.5 L-Phenylalanine + 0.25 L-Proline + 0.5 L-Serine + 0.5 L-Threonine + 0.05 L-Tryptophan + 0.25 L-Tyrosine + 0.5 L-Valine + H2O + 20 ATP => Protein biosynthesis + 20 ADP + 20 Phosphate  (cytosol)

5. Biomass Reaction
   0.4 Protein biosynthesis + 0.15 RNA transcription + 0.05 DNA replication + 0.05 Lipid + 0.2 Cofactor Pool + 20 H2O + 20 ATP => Biomass + 20 ADP + 20 Phosphate  (cytosol)

6. CTP:tRNA cytidylyltransferase, EC 2.7.7.72
   CTP + tRNA with a 3' cytidine <=> tRNA with a 3' CC + PPi + H+  (cytosol)
   Genes: rrs:RoseRS_2847 or bme:BMEI0463

7. ATP:tRNA adenylyltransferase, EC 2.7.7.72
   tRNA with a 3' CC + ATP <=> PPi + tRNA with a 3' CCA end + H+  (cytosol)
   Genes: rrs:RoseRS_2847 or bme:BMEI0463

8. Pled, EC 2.7.7.65
   2 GTP <=> cdiGMP + 2 PPi + 2 H+  (cytosol)
   Genes: oan:Oant_3677 or bsm:BSM4216_0257 or sphy:CHN51_07405 or sfu:Sfum_0719 or mesm:EJ066_26450 or hni:W911_10195 or oan:Oant_3654 or mtea:DK419_19310 or samy:DB32_003169 or osg:BST96_07370 or sulf:CAP31_05005 or acp:A2cp1_2397 or glo:Glov_1760 or mmh:Mmah_1021 or gba:J421_2715 or kst:KSMBR1_1896 or mamo:A6B35_20645 or arp:NIES39_C01090 or cmai:BFX80_12425 or geo:Geob_1828 or pek:FFJ24_001360 or mbu:Mbur_1899 or dto:TOL2_C38020 or din:Selin_2550 or mme:Marme_1643 or caby:Cabys_1654 or wsu:WS0344 or ali:AZOLI_0976 or asoc:CB4_03438

9. Phosphodiesterase (Misleading), EC 3.1.4.52
   H2O + cdiGMP <=> 5'-Phosphoguanylyl(3'->5')guanosine + H+  (cytosol)
   Genes: gxl:H845_1457 or ect:ECIAI39_4563

10. (FeFe)-hydrogenase, EC 1.12.7.2, 1.12.99.-
   2 Reducedferredoxin + 2 H+ <=> 2 Oxidizedferredoxin + H2  (cytosol)
   Genes: cpo:COPRO5265_0933 or barc:AOA65_1904 or thg:TCELL_1277

11. Hydrogen-sulfide:ferredoxin oxidoreductase, EC 1.8.7.1
   7 H+ + Selenite + 6 Reducedferredoxin <=> 3 H2O + Selenide + 6 Oxidizedferredoxin  (cytosol)
   Genes: nio:NITINOP_1273

12. Hydrogen selenide:NADP+ oxidoreductase, EC 1.8.1.2
   3 H2O + 3 NADPH + Selenide <=> 3 NADP + 10 H+ + Selenite  (cytosol)

13. L Glutamate Ferredoxin Oxidoreductase Transaminating
   10 2-Oxoglutarate + 10 L-Glutamine + 20 H+ + 7 Reducedferredoxin <=> 20 L-Glutamate + 7 Oxidizedferredoxin  (cytosol)

14. Nicotinate Nucleotide Pyrophosphate Phosphoribosyltransferase Carboxylating
   3 Quinolinate + H+ + 5 PRPP => 13 CO + 6 PPi + 3 Nicotinate ribonucleotide  (cytosol)
   Genes: oan:Oant_0431

15. Dihydrolipoyllysine-Residue (2-Methylpropanoyl)Transferase, Isovaleryl-Coa Forming, EC 2.3.1.168
   S-(3-Methylbutanoyl)-dihydrolipoamide + CoA <=> Isovaleryl-CoA + Dihydrolipoamide  (cytosol)
   Genes: oan:Oant_3553

16. Dihydrolipoyllysine-Residue (2-Methylpropanoyl)Transferase, 2-Methylbutanoyl-Coa Forming, EC 2.3.1.168
   CoA + S-(2-Methylbutanoyl)-dihydrolipoamide <=> Dihydrolipoamide + 2-Methylbutyryl-CoA  (cytosol)
   Genes: oan:Oant_3553

17. Dihydrolipoamide Dehydrogenase, EC 1.8.1.4
   NAD + Dihydrolipoamide <=> NADH + H+ + Lipoamide  (cytosol)
   Genes: brj:BKD03_12250 or oan:Oant_2063 or oan:Oant_3554

18. 3-Methyl-2-Oxobutanoate:Lipoamide Oxidoreductase(Decarboxylating And Acceptor-2-Methylpropanoylating), EC 1.2.4.4
   3-Methyl-2-oxobutanoate + Lipoamide + H+ => S-(2-Methylpropionyl)-dihydrolipoamide + CO2  (cytosol)
   Genes: oan:Oant_3552 or phm:PSMK_10410 or oan:Oant_3551 or stq:Spith_2022

19. 2-oxoisovalerate dehydrogenase, putative / 3-methyl-2-oxobutanoate dehydrogenase, putative / branched-chain alpha-keto acid dehydrogenase E1 alpha subunit, putative, EC 1.2.4.4
   2-Oxo-3-methylvalerate + H+ + Lipoamide <=> S-(2-Methylbutanoyl)-dihydrolipoamide + CO2  (cytosol)
   Genes: oan:Oant_3552 or phm:PSMK_10410 or oan:Oant_3551 or stq:Spith_2022

20. PYRUVATEDECARB-RXN, EC 1.2.4.1
   Pyruvate + H+ + Lipoamide => S-Acetyldihydrolipoamide + CO2  (cytosol)
   Genes: gsu:GSU2436 or oan:Oant_2060 or oan:Oant_2059 or soi:I872_04535

21. Hydrogen Sulfide Nadp Oxidoreductase
   H2S + 3 H2O + NADP <=> Sulfite + NADPH + 5 H+  (cytosol)
   Genes: btro:FJR70_17645 or sse:Ssed_3767 or tmo:TMO_c0777 or oan:Oant_0190

22. O3-Acetyl-L-serine acetate-lyase (adding hydrogen sulfide), EC 2.5.1.47, 2.5.1.49
   H2S2O3 + O-Acetyl-L-serine + trdrd <=> Acetate + H+ + Sulfite + L-Cysteine + trdox  (cytosol)
   Genes: oan:Oant_2140 or rpm:RSPPHO_02409 or oan:Oant_1015 or oah:DR92_1945 or pfla:Pflav_073950 or thap:FNC98_15825

23. Citrate Oxaloacetate-Lyase (Forming Acetate From The Pro-S Carboxymethyl Group Of Citrate), EC 4.1.3.6
   Citrate <=> Acetate + Oxaloacetate  (cytosol)
   Genes: oan:Oant_3299

24. O-Succinylhomoserine (Thiol)-Lyase, EC 2.5.1.48
   L-Cysteine + O-Succinyl-L-homoserine => Succinate + H+ + Cystathionine  (cytosol)
   Genes: ret:RHE_PE00244

25. NADH:(quinone-acceptor) oxidoreductase, EC 1.6.5.2
   Vitamin K + NADH + H+ <=> Reduced Vitamin K + NAD  (cytosol)
   Genes: pact:CA264_10595 or dat:HRM2_16600 or mpw:MPR_3659 or rsp:RSP_3025 or oan:Oant_2136 or esj:SJ05684_b55300 or sxi:SXIM_24740

26. (5-L-Glutamyl)-Peptide:Se-Methylselenocysteine 5-Glutamyltransferase, EC 2.3.2.2
   Se-Methylselenocysteine + (5-L-Glutamyl)-peptide <=> 5-L-Glutamyl-Se-methylselenocysteine + Peptide  (cytosol)
   Genes: oan:Oant_4407 or roo:G5S37_31785

27. gamma-glutamyltranspeptidase family protein, EC 2.3.2.2
   Leukotriene C4 + H2O <=> LTD4 + 2-Aminoglutaric acid  (cytosol)
   Genes: oan:Oant_4407 or roo:G5S37_31785

28. Gamma Glutamyl Beta Aminopropiononitrile Amidohydrolase
   2-Aminoglutaric acid + H+ + L-3-Cyanoalanine => gamma-Glutamyl-3-aminopropiononitrile + H2O + CO2  (cytosol)
   Genes: oan:Oant_4407 or roo:G5S37_31785

29. Glycodeoxycholate amidohydrolase, EC 3.5.1.24
   Glycodeoxycholate + H2O <=> Deoxycholate + Glycine  (cytosol)
   Genes: mmed:Mame_02196

30. Taurodeoxycholate amidohydrolase, EC 3.5.1.24
   Taurodeoxycholate + H2O <=> Taurine + Deoxycholate  (cytosol)
   Genes: mmed:Mame_02196

31. GDP-mannose:GlcA-beta-(1->2)-D-Man-alpha-(1->3)-D-Glc-beta-(1->4)-D-Glc-alpha-1-diphospho-ditrans,octacis-undecaprenol 4-beta-mannosyltransferase, EC 2.4.1.251
   D-GlcA-beta-(1->2)-D-Man-alpha-(1->3)-D-Glc-beta-(1->4)-D-Glc-alpha-1-diphospho-ditrans,octacis-undecaprenol + GDP-mannose <=> D-Man-beta-(1,4)- GlcA-beta-(1,2)-D-Man-alpha-(1,3)-D-Glc-beta-(1,4)-Glc-alpha-1-diphosphoundecaprenol + GDP  (cytosol)
   Genes: moy:CVS54_00661

32. R05659
   2-Inosose => D-2,3-Diketo 4-deoxy-epi-inositol + H2O  (cytosol)
   Genes: pkd:F8A10_15580 or bya:BANAU_3858 or oan:Oant_3839 or rla:Rhola_00000960

33. rxn03282, EC 1.1.1.1
   5beta-Cholestane-3alpha,7alpha,26-triol + NAD <=> NADH + H+ + 3alpha,7alpha-Dihydroxy-5beta-cholestan-26-al  (cytosol)
   Genes: nox:C5F49_08090 or oan:Oant_3883 or rle:pRL100135 or bxe:Bxe_B2357 or bme:BMEI1114 or atu:Atu1595

34. 3alpha,7alpha-Dihydroxy-5beta-cholestan-26-al:NAD+ oxidoreductase, EC 1.2.1.3
   3alpha,7alpha-Dihydroxy-5beta-cholestan-26-al + H2O + NAD <=> 3alpha,7alpha-Dihydroxy-5beta-cholestanate + NADH + 2 H+  (cytosol)
   Genes: ctt:CtCNB1_3907 or bxe:Bxe_B1418 or oan:Oant_1286 or bme:BMEII0242 or oan:Oant_1459 or oan:Oant_3782

35. ATP:N-acetyl-D-glucosamine 1-phosphotransferase, EC 2.7.1.162
   N-Acetyl-beta-D-glucosamine + ATP <=> 2-acetamido-2-deoxy-1-O-phosphonato-alpha-D-glucopyranose + ADP + H+  (cytosol)
   Genes: oah:DR92_357 or ecog:FIV45_00980

36. dTDPglucose 4-epimerase, EC 5.1.3.2
   dTDPglucose <=> dTDP-galactose  (cytosol)
   Genes: mtu:Rv0806c or pas:Pars_0340 or dmt:DESME_14335 or oan:Oant_2149 or bsed:DN745_17615 or sacd:HS1genome_1653 or oan:Oant_2573

37. R07981_c
   2 1,3,7-Trimethyluric acid + 2 H2O + 3 O2 + 4 H+ => 2 3,6,8-Trimethylallantoin + 2 CO2 + 2 H2O2  (cytosol)
   Genes: sme:SM_b21284

38. (S)-2-Acetolactate pyruvate-lyase (carboxylating), EC 2.2.1.6
   Pyruvate + 2-Hydroxyethyl-ThPP <=> (2S)-2-hydroxy-2-methyl-3-oxobutanoate + TPP  (cytosol)
   Genes: oan:Oant_1410 or oan:Oant_1805 or oan:Oant_1804

39. (S)-2-Aceto-2-hydroxybutanoate pyruvate-lyase (carboxylating), EC 2.2.1.6
   2-Oxobutyrate + 2-Hydroxyethyl-ThPP <=> 2-Aceto-2-hydroxybutanoate + TPP  (cytosol)
   Genes: oan:Oant_1410 or oan:Oant_1805 or oan:Oant_1804

40. 2-Acetolactate pyruvate-lyase (carboxylating), EC 2.2.1.6
   Pyruvate + 2-Hydroxyethyl-ThPP <=> TPP + ALCTT  (cytosol)
   Genes: oan:Oant_1410 or oan:Oant_1805 or oan:Oant_1804

41. Selenocystathionine Lysteine-lyase (deaminating), EC 4.4.1.1
   Selenocystathionine + H2O <=> Selenocysteine + NH3 + 2-Oxobutyrate  (cytosol)
   Genes: oan:Oant_4374

42. menaquinol:O2 oxidoreductase (H+-transporting), EC 1.10.3.12
   O2 + 2 Menaquinol <=> 2 H2O + 2 mql7  (cytosol)
   Genes: anx:ACH33_00660 or pow:IJ21_10410 or tvu:AB849_008550 or grc:GI584_17615

43. D-glucitol:NADP+ oxidoreductase, EC 1.1.1.289
   Sorbitol + NADP <=> L-Sorbose + NADPH + H+  (cytosol)
   Genes: ntr:B0W44_16760 or keb:GXN75_05805

44. ATP:adenylylsulfate 3'-phosphotransferase, EC 2.7.1.25
   Adenylylselenate + ATP <=> 3'-Phosphoadenylylselenate + ADP + H+  (cytosol)
   Genes: gak:X907_0578 or oan:Oant_0201 or anc:GBB76_10480 or rpt:Rpal_0824 or sno:Snov_3279 or pmob:HG718_01310

45. Fructokinase, EC 2.7.1.1, 2.7.1.4
   ATP + D-Fructose <=> ADP + H+ + D-fructose-6-phosphate  (cytosol)
   Genes: bme:BMEI1779 or oan:Oant_0129

46. tRNA-guanine:queuine tRNA-ribosyltransferase, EC 2.4.2.29
   Base Q + tRNA guanine <=> tRNA queuine + Guanine  (cytosol)
   Genes: oan:Oant_2176 or psf:PSE_3210

47. UDP-N-acetyl-D-glucosamine:protein-O-beta-N-acetyl-D-glucosaminyl transferase, EC 2.4.1.255
   [Protein]-L-serine + UDP-N-acetylglucosamine <=> [Protein]-3-O-(N-acetyl-D-glucosaminyl)-L-serine + UDP  (cytosol)
   Genes: hadh:FRZ61_34880

48. 2-dehydro-L-idonate:NADP+ 5-oxidoreductase, EC 1.1.1.274
   2-Dehydro-D-galactonate + NADP <=> 2,5-diketo-D-gluconate + NADPH + H+  (cytosol)
   Genes: cauf:CSW63_02940 or oan:Oant_3013 or halr:EFA46_003105

49. Methanol Hydrogen Peroxide Oxidoreductase, EC 1.11.1.21, 1.11.1.6, 1.11.1.7
   Methanol + H2O2 => 2 H2O + Formaldehyde  (cytosol)
   Genes: oan:Oant_3054 or psf:PSE_4005

50. Udp Glucose Nad 6 Oxidoreductase
   H2O + NAD + UDP-glucose => NADH + 4 H+ + UDPglucuronate  (cytosol)
   Genes: oan:Oant_4414 or oan:Oant_1714

51. Alpha-D-Glucuronate:N-Acetyl-Beta-D-Galactosaminyl-(1->4)-Beta-D-Glucuronosyl-Proteoglycan 3-Beta-Glucuronosyltransferase, EC 2.4.1.226
   N-Acetyl-beta-D-galactosaminyl-(1->4)-beta-D- glucuronosylproteoglycan + UDPglucuronate <=> beta-D-Glucuronosyl-(1->3)-N-acetyl-beta-D-galactosaminyl-(1->4)- beta-D-glucuronosylproteoglycan + UDP  (cytosol)
   Genes: this:HZT40_01845

52. 1.3.1.10-RXN, EC 1.3.1.104, 1.3.1.39
   Acyl-[acyl-carrier protein] + NADP <=> trans-2,3-Dehydroacyl-[acyl-carrier protein] + NADPH + H+  (cytosol)
   Genes: lcj:NCTC11976_02509 or oan:Oant_0741 or bme:BMEI1512

53. Monocarboxylic acid amide amidohydrolase, EC 3.5.1.4
   Monocarboxylic acid amide + H2O <=> NH3 + Carboxylic acid  (cytosol)
   Genes: oan:Oant_3309 or lagg:B0E33_10030 or vei:Veis_0353 or oan:Oant_4246

54. ethanol:quinone oxidoreductase, EC 1.1.5.5
   Ethanol + Q <=> Acetaldehyde + QH2  (cytosol)
   Genes: oah:DR92_2252 or kln:LH22_00455 or cpar:CUC49_06855

55. Aconitate Hydratase, Glyoxysome, EC 4.2.1.3
   Citrate <=> Isocitrate  (cytosol)
   Genes: hyf:DTO96_101282 or oan:Oant_0105

56. acetyl-CoA:phosphinothricin N-acetyltransferase, EC 2.3.1.183
   L-2-Amino-4-(hydroxymethylphosphinyl)butanoate + Acetyl-CoA <=> N-Acetylphinothricin + CoA + H+  (cytosol)
   Genes: ag:CAA35093 or mmw:Mmwyl1_0488 or rbs:RHODOSMS8_00830

57. Histidinol dehydrogenase, EC 1.1.1.23
   H2O + 2 NAD + L-Histidinol <=> 2 NADH + 3 H+ + L-Histidine  (cytosol)
   Genes: oan:Oant_0326 or oan:Oant_3581

58. 4-(phosphonooxy)threonine:NAD oxidoreductase, EC 1.1.1.262
   NAD + 4-(Phosphonooxy)-threonine => NADH + CO2 + 3-Amino-2-oxopropyl phosphate  (cytosol)
   Genes: oah:DR92_3406 or rhj:HZY79_12550 or oah:DR92_2082

59. glutathione-disulfide reductase, EC 1.8.1.7
   NADH + H+ + Oxidized glutathione <=> NAD + 2 GSH  (cytosol)
   Genes: oan:Oant_2094

60. Udp-N-Acetyl-D-Galactosamine:D-Glucuronyl-N-Acetyl-1,3-Beta-D-Galactosaminylproteoglycan Beta-1,4-N-Acetylgalactosaminyltransferase, EC 2.4.1.175
   D-Glucuronyl-N-acetyl-1,3-beta-D-galactosaminylproteoglycan + UDP-N-acetyl-D-galactosamine <=> N-Acetyl-beta-D-galactosaminyl-1,4-beta-D-glucuronyl-N-acetyl-1,3- beta-D-galactosaminylproteoglycan + UDP  (cytosol)
   Genes: this:HZT40_01845

61. GDP-mannose:D-Glc-beta-(1->4)-Glc-alpha-1-diphospho-ditrans,octacis-undecaprenol 3-alpha-mannosyltransferase, EC 2.4.1.252
   D-Glc-beta-(1->4)-Glc-alpha-1-diphospho-ditrans,octacis-undecaprenol + GDP-mannose <=> D-Man-alpha-(1->3)-D-Glc-beta-(1->4)-D-Glc-alpha-1-diphospho-ditrans,octacis-undecaprenol + GDP  (cytosol)
   Genes: hmc:HYPMC_1765

62. Protein N6 Octanoyl Lysine Sulfur Sulfurtransferase
   2 S + S-Adenosyl-L-methionine + Protein N6-(octanoyl)lysine <=> Protein N6-(lipoyl)lysine + L-Methionine + H+ + 5'-Deoxyadenosine  (cytosol)
   Genes: oan:Oant_2065

63. Plastoquinol:oxidized-plastocyanin oxidoreductase, EC 1.10.9.1
   Plastoquinol-9 + 2 Oxidized plastocyanin <=> Plastoquinone A + 2 Reduced plastocyanin + 2 H+  (cytosol)
   Genes: amr:AM1_0450 or pmn:PMN2A_1794

64. Plastoquinol:oxidized-plastocyanin oxidoreductase, EC 1.10.9.1
   Plastoquinol-1 + 2 Oxidized plastocyanin <=> Plastoquinone-1 + 2 H+ + 2 Reduced plastocyanin  (cytosol)
   Genes: amr:AM1_0450 or pmn:PMN2A_1794

65. 4-amino-4-deoxy-alpha-L-arabinopyranosyl ditrans,octacis-undecaprenyl phosphate:KDO2-lipid A 4-amino-4-deoxy-alpha-L-arabinopyranosyltransferase, EC 2.4.2.43
   kdo2-lipid a + Undecaprenyl phosphate alpha-L-Ara4N <=> alpha-Kdo-(2->4)-alpha-Kdo-(2->6)-[4-P-L-Ara4N]-lipid A + (2Z,6Z,10Z,14Z,18Z,22Z,26Z,30Z,34E,38E)-3,7,11,15,19,23,27,31,35,39,43-undecamethyltetratetraconta-2,6,10,14,18,22,26,30,34,38,42-undecaen-1-yl phosphate  (cytosol)
   Genes: alm:AO498_13515

66. UDP-glucose:ditrans,octacis-undecaprenyl-phosphate glucose phosphotransferase, EC 2.7.8.31
   (2Z,6Z,10Z,14Z,18Z,22Z,26Z,30Z,34E,38E)-3,7,11,15,19,23,27,31,35,39,43-undecamethyltetratetraconta-2,6,10,14,18,22,26,30,34,38,42-undecaen-1-yl phosphate + UDP-glucose <=> alpha-D-Glucopyranosyl-diphospho-ditrans,octacis-undecaprenol + UMP  (cytosol)
   Genes: psuw:WQ53_08570

67. Undecaprenyl Phosphate-Alpha-L-Ara4N Transferase, EC 2.4.2.43
   Lipid IV(A) + Undecaprenyl phosphate alpha-L-Ara4N <=> Lipid IIA + (2Z,6Z,10Z,14Z,18Z,22Z,26Z,30Z,34E,38E)-3,7,11,15,19,23,27,31,35,39,43-undecamethyltetratetraconta-2,6,10,14,18,22,26,30,34,38,42-undecaen-1-yl phosphate  (cytosol)
   Genes: alm:AO498_13515

68. Undecaprenyl Phosphate-Alpha-L-Ara4N Transferase, EC 2.4.2.43
   kdo2-lipid iva + Undecaprenyl phosphate alpha-L-Ara4N <=> 4'-alpha-L-Ara4N-alpha-KDO-(2->4)-alpha-KDO-(2->6)-lipid IVA + (2Z,6Z,10Z,14Z,18Z,22Z,26Z,30Z,34E,38E)-3,7,11,15,19,23,27,31,35,39,43-undecamethyltetratetraconta-2,6,10,14,18,22,26,30,34,38,42-undecaen-1-yl phosphate  (cytosol)
   Genes: alm:AO498_13515

69. Se-Adenosylselenohomocysteine hydrolase, EC 3.3.1.1
   Se-Adenosylselenohomocysteine + H2O <=> Selenohomocysteine + Adenosine  (cytosol)
   Genes: oan:Oant_0822

70. Cyanoglycoside glucohydrolase, EC 3.2.1.21
   Cyanoglycoside + H2O <=> Cyanohydrin + D-Glucose  (cytosol)
   Genes: now:GBF35_11770 or oan:Oant_2765 or lxy:O159_27230 or noa:BKM31_32915

71. B-Galactosidase, EC 3.2.1.108, 3.2.1.23
   Galactose + D-Glucose => LACT + H2O  (cytosol)
   Genes: kpnk:BN49_2708

72. xylitol:oxygen oxidoreductase, EC 1.1.3.41
   O2 + Xylitol => Xylose + H2O2  (cytosol)
   Genes: ach:Achl_0055

73. 3'(2'),5'-BISPHOSPHATE-NUCLEOTIDASE-RXN, EC 3.1.3.7
   H2O + Adenosine 3-5-bisphosphate => Phosphate + AMP  (cytosol)
   Genes: dat:HRM2_10850 or oan:Oant_0202

74. Glucose 6-Phosphate Dehydrogenase (G6P-A), EC 1.1.1.49
   NADP + 6-O-phosphonato-alpha-D-glucopyranose <=> NADPH + H+ + 6-phospho-D-glucono-1-5-lactone  (cytosol)
   Genes: oan:Oant_3956

75. [enzyme]-S-sulfanylcysteine:tRNA-uridine sulfurtransferase(ATP-hydrolysing), EC 2.8.1.4
   tRNA uridine + C15812 + ATP <=> tRNA containing s2U + C15811 + PPi + AMP  (cytosol)
   Genes: oan:Oant_1576

76. Atp:L-Selenomethione S-Adenosyltransferase, EC 2.5.1.6
   H2O + ATP + Selenomethionine <=> Se-Adenosylselenomethionine + Phosphate + PPi + H+  (cytosol)
   Genes: oan:Oant_0752

77. Melibiose Galactohydrolase (Glc-A)
   H2O + Melibiose <=> Galactose + ALPHA-D-GLUCOSE  (cytosol)
   Genes: rlt:Rleg2_4755

78. Acetaldehyde oxime hydro-lyase, EC 4.99.1.5
   Aldoxime <=> H2O + R-CN  (cytosol)
   Genes: noh:G5V57_16060

79. 2-Methyl-3-oxopropanoate:NAD+ oxidoreductase (CoA-propanoylating), EC 1.2.1.27
   3-Oxo-2-methylpropanoate + NAD + CoA <=> NADH + CO2 + Propionyl-CoA  (cytosol)
   Genes: oan:Oant_1068

80. Purine-Nucleoside:Phosphate Ribosyltransferase, EC 2.4.2.1
   Purine + Ribose 1-phosphate => Nebularine + Phosphate  (cytosol)
   Genes: eco:b4384

81. CDP-Diacylglycerol pyrophostatase (n-C16:0), EC 3.6.1.26
   CDP-1,2-dihexadecanoylglycerol + H2O <=> 1,2-dihexadecanoyl-sn-glycerol 3-phosphate + CMP + H+  (cytosol)

82. Phospholipase A1 (phosphatidate, n-C16:0) (periplasm), EC 3.1.1.32
   H2O + 1,2-dihexadecanoyl-sn-glycerol 3-phosphate <=> H+ + Palmitate + 2-hexadecanoyl-sn-glycerol 3-phosphate  (cytosol)

83. Lysophospholipase L2 (2-acylglycerophosphotidate, n-C16:0), EC 3.1.1.5
   2-hexadecanoyl-sn-glycerol 3-phosphate + H2O <=> 2 H+ + Glycerol-3-phosphate + Palmitate  (cytosol)

84. Phosphatidylglycerol synthase (n-C16:0), EC 2.7.8.5
   CDP-1,2-dihexadecanoylglycerol + Glycerol-3-phosphate <=> CMP + Phosphatidylglycerophosphate dihexadecanoyl  (cytosol)

85. Lipid composition
   0.005 Phosphatidylglycerophosphate ditetradecanoyl + 0.005 Phosphatidylglycerophosphate dihexadecanoyl + 0.005 Phosphatidylglycerol dioctadecanoyl + 0.005 Diglucosyl-1,2 dipalmitoylglycerol + 0.005 Diglucosyl-1,2 dimyristoylglycerol + 0.005 Monoglucosyl-1,2 dipalmitoylglycerol + 0.005 Monoglucosyl-1,2 dimyristoylglycerol => Lipid  (cytosol)

86. Phosphatidylglycerol synthase (n-C14:0), EC 2.7.8.5
   CDP-1,2-ditetradecanoylglycerol + Glycerol-3-phosphate <=> CMP + Phosphatidylglycerophosphate ditetradecanoyl  (cytosol)

87. Lysophospholipase L2 (2-acylglycerophosphotidate, n-C18:0), EC 3.1.1.5
   H2O + 2-octadecanoyl-sn-glycerol 3-phosphate <=> 2 H+ + Glycerol-3-phosphate + ocdca  (cytosol)

88. glycerol-3-phosphate acyltransferase (C14:0), EC 2.3.1.15
   Glycerol-3-phosphate + Myristoyl-ACP <=> 1-tetradecanoyl-sn-glycerol 3-phosphate + ACP  (cytosol)

89. 1-tetradecanoyl-sn-glycerol 3-phosphate O-acyltransferase (n-C14:0), EC 2.3.1.51
   1-tetradecanoyl-sn-glycerol 3-phosphate + H+ + Myristoyl-ACP <=> 1,2-ditetradecanoyl-sn-glycerol 3-phosphate + ACP  (cytosol)

90. CDP-diacylglycerol synthetase (n-C14:0), EC 2.7.7.41
   1,2-ditetradecanoyl-sn-glycerol 3-phosphate + CTP <=> PPi + H+ + CDP-1,2-ditetradecanoylglycerol  (cytosol)

91. diacylglycerol kinase (n-C14:0), EC 2.7.1.107
   ATP + 1,2-Diacyl-sn-glycerol ditetradecanoyl <=> ADP + 1,2-ditetradecanoyl-sn-glycerol 3-phosphate  (cytosol)

92. Phospholipase A1 (phosphatidate, n-C18:0) (periplasm), EC 3.1.1.32
   1,2-dioctadecanoyl-sn-glycerol 3-phosphate + H2O <=> ocdca + 2-octadecanoyl-sn-glycerol 3-phosphate + H+  (cytosol)

93. diacylglycerol kinase (n-C16:0), EC 2.7.1.107
   ATP + 1,2-Diacyl-sn-glycerol dihexadecanoyl <=> ADP + 1,2-dihexadecanoyl-sn-glycerol 3-phosphate  (cytosol)

94. myristoyl-UDP-glucosyltransferase (monoglucosyl)
   1,2-Diacyl-sn-glycerol ditetradecanoyl + UDP-glucose <=> UDP + Monoglucosyl-1,2 dimyristoylglycerol  (cytosol)

95. myristoyl-UDP-glucosyltransferase (diglucosyl)
   UDP-glucose + Monoglucosyl-1,2 dimyristoylglycerol <=> UDP + Diglucosyl-1,2 dimyristoylglycerol  (cytosol)

96. Sodium Pump, EC 3.6.3.9, 7.2.2.l
   3 Na+ [extracellular] + H2O [extracellular] + ATP [cytosol] + 2 K+ [extracellular] <=> 2 K+ [cytosol] + 3 Na+ [cytosol] + ADP [cytosol] + Phosphate [cytosol] + H+ [cytosol]

97. RNA transcription
   0.5 CTP + 0.5 UTP + 2 ATP + 0.5 GTP + H2O => RNA transcription + 2 ADP + 2 Phosphate + PPi  (cytosol)

98. DNA replication
   dATP + 0.5 dCTP + TTP + 0.5 dGTP + 4 ATP + H2O => DNA replication + 4 ADP + 4 Phosphate + PPi  (cytosol)

99. palmitoyl-UDP-glucosyltransferase (monoglucosyl)
   1,2-Diacyl-sn-glycerol dihexadecanoyl + UDP-glucose <=> UDP + Monoglucosyl-1,2 dipalmitoylglycerol  (cytosol)

100. palmitoyl-UDP-glucosyltransferase (diglucosyl)
   UDP-glucose + Monoglucosyl-1,2 dipalmitoylglycerol <=> UDP + Diglucosyl-1,2 dipalmitoylglycerol  (cytosol)

101. Fatty acid oxidation (octadecanoate)
   8 NADH + PPi + AMP + 9 Acetyl-CoA + 9 H+ + 8 FADH2 => 8 H2O + ATP + 8 NAD + 9 CoA + 8 FAD + ocdca  (cytosol)

102. Cofactor Pool
   0.005 BIOT + 0.005 PAN + 0.005 Pyridoxol + 0.005 Folate + 0.005 Nicotinamide + 0.005 ABEE + 0.005 Riboflavin + 0.005 Thiamin + 0.005 Co2+ + 0.005 Mn2+ + 0.005 Mg + 0.005 Na+ + 0.005 Ca2+ + 0.005 Fe2+ + 0.005 K+ + 0.005 Cl- + 0.005 Acetyl-CoA + 0.0005 CoA + 0.0005 FAD + 0.005 NAD + 0.005 NADH + 0.005 NADP + 0.005 NADPH + 0.005 ATP + 0.005 ADP + 0.5 Phosphate + 0.005 PPi + 0.005 GTP + 0.005 GDP => Cofactor Pool  (cytosol)

103. Acetyl-Coa Carboxylase (Biotin-Dependent), EC 6.4.1.2
   Carboxybiotin-carboxyl-carrier protein + Acetyl-CoA <=> Holo-[carboxylase] + Malonyl-CoA  (cytosol)
   Genes: oan:Oant_0906 or oan:Oant_0813

104. B-Ketoacyl Synthetase (Palmitate, N-C16:0)
   14 NADPH + Acetyl-CoA + 20 H+ + 7 Malonyl-CoA => 6 H2O + 14 NADP + 8 CoA + 7 CO2 + Palmitate  (cytosol)

105. biotin carboxylase, EC 6.3.4.14
   ATP + H2CO3 + Holo-[carboxylase] <=> ADP + Phosphate + H+ + Carboxybiotin-carboxyl-carrier protein  (cytosol)
   Genes: oan:Oant_2274

106. Nitrite:(acceptor) oxidoreductase, EC 1.7.99.4
   H2O + Nitrite + 2 Cytochrome c3+ <=> Nitrate + 3 H+ + 2 Cytochrome c2+  (cytosol)
   Genes: oan:Oant_2894 or oan:Oant_2892 or oan:Oant_2891 or elp:P12B_c1661

107. Cytochrome C Oxidase, EC 1.7.2.1, 1.9.3.1
   O2 + 4 H+ + 4 Cytochrome c2+ <=> 2 H2O + 4 Cytochrome c3+  (cytosol)
   Genes: oan:Oant_0581 or rhj:HZY79_01585 or pspi:PS2015_32 or oan:Oant_0582 or bov:BOV_0478 or oan:Oant_0586 or hhy:Halhy_4875

108. cardiolipin synthase (periplasmic, n-C18:0)
   2 Phosphatidylglycerol dioctadecanoyl <=> cardiolipin tetraoctadecanoyl + Glycerol  (cytosol)

109. cardiolipin hydrolase (periplasm, n-C18:0)
   cardiolipin tetraoctadecanoyl + H2O <=> 1,2-dioctadecanoyl-sn-glycerol 3-phosphate + Phosphatidylglycerol dioctadecanoyl  (cytosol)

Genes: oan:Oant_0094, ctt:CtCNB1_3907, bxe:Bxe_B1418, oan:Oant_1286, bme:BMEII0242, oan:Oant_1459, oan:Oant_3782, dov:DSCO28_44340, lagl:BEN83_03485, bht:DIC78_17850, pamn:JCM7685_2567, orm:HTY61_15635, asm:MOUSESFB_0218, krh:KRH_23490, acit:HPK19_21440, slp:Slip_0268, oan:Oant_1732, oan:Oant_2267, kzo:NCTC404_02059, rrs:RoseRS_2847, bme:BMEI0463, oan:Oant_3552, phm:PSMK_10410, oan:Oant_3551, stq:Spith_2022, oan:Oant_0906, oan:Oant_0813, oan:Oant_3677, bsm:BSM4216_0257, sphy:CHN51_07405, sfu:Sfum_0719, mesm:EJ066_26450, hni:W911_10195, oan:Oant_3654, mtea:DK419_19310, samy:DB32_003169, osg:BST96_07370, sulf:CAP31_05005, acp:A2cp1_2397, glo:Glov_1760, mmh:Mmah_1021, gba:J421_2715, kst:KSMBR1_1896, mamo:A6B35_20645, arp:NIES39_C01090, cmai:BFX80_12425, geo:Geob_1828, pek:FFJ24_001360, mbu:Mbur_1899, dto:TOL2_C38020, din:Selin_2550, mme:Marme_1643, caby:Cabys_1654, wsu:WS0344, ali:AZOLI_0976, asoc:CB4_03438, gsu:GSU2436, oan:Oant_2060, oan:Oant_2059, soi:I872_04535, psuw:WQ53_08570, oan:Oant_2894, oan:Oant_2892, oan:Oant_2891, elp:P12B_c1661, cpo:COPRO5265_0933, barc:AOA65_1904, thg:TCELL_1277, oan:Oant_0431, oan:Oant_3553, btro:FJR70_17645, sse:Ssed_3767, tmo:TMO_c0777, oan:Oant_0190, pact:CA264_10595, dat:HRM2_16600, mpw:MPR_3659, rsp:RSP_3025, oan:Oant_2136, esj:SJ05684_b55300, sxi:SXIM_24740, oan:Oant_4407, roo:G5S37_31785, mmed:Mame_02196, oan:Oant_0581, rhj:HZY79_01585, pspi:PS2015_32, oan:Oant_0582, bov:BOV_0478, oan:Oant_0586, hhy:Halhy_4875, moy:CVS54_00661, pkd:F8A10_15580, bya:BANAU_3858, oan:Oant_3839, rla:Rhola_00000960, nox:C5F49_08090, oan:Oant_3883, rle:pRL100135, bxe:Bxe_B2357, bme:BMEI1114, atu:Atu1595, oah:DR92_357, ecog:FIV45_00980, mtu:Rv0806c, pas:Pars_0340, dmt:DESME_14335, oan:Oant_2149, bsed:DN745_17615, sacd:HS1genome_1653, oan:Oant_2573, sme:SM_b21284, brj:BKD03_12250, oan:Oant_2063, oan:Oant_3554, oan:Oant_1410, oan:Oant_1805, oan:Oant_1804, oan:Oant_4374, anx:ACH33_00660, pow:IJ21_10410, tvu:AB849_008550, grc:GI584_17615, ntr:B0W44_16760, keb:GXN75_05805, gak:X907_0578, oan:Oant_0201, anc:GBB76_10480, rpt:Rpal_0824, sno:Snov_3279, pmob:HG718_01310, bme:BMEI1779, oan:Oant_0129, oan:Oant_2176, psf:PSE_3210, hadh:FRZ61_34880, cauf:CSW63_02940, oan:Oant_3013, halr:EFA46_003105, oan:Oant_3054, psf:PSE_4005, oan:Oant_2140, rpm:RSPPHO_02409, oan:Oant_1015, oah:DR92_1945, pfla:Pflav_073950, thap:FNC98_15825, oan:Oant_4414, oan:Oant_1714, gxl:H845_1457, ect:ECIAI39_4563, lcj:NCTC11976_02509, oan:Oant_0741, bme:BMEI1512, oan:Oant_3309, lagg:B0E33_10030, vei:Veis_0353, oan:Oant_4246, oah:DR92_2252, kln:LH22_00455, cpar:CUC49_06855, hyf:DTO96_101282, oan:Oant_0105, ag:CAA35093, mmw:Mmwyl1_0488, rbs:RHODOSMS8_00830, oan:Oant_0326, oan:Oant_3581, kpnk:BN49_2708, oah:DR92_3406, rhj:HZY79_12550, oah:DR92_2082, oan:Oant_2094, this:HZT40_01845, nio:NITINOP_1273, hmc:HYPMC_1765, oan:Oant_2065, amr:AM1_0450, pmn:PMN2A_1794, alm:AO498_13515, oan:Oant_0822, now:GBF35_11770, oan:Oant_2765, lxy:O159_27230, noa:BKM31_32915, ach:Achl_0055, oan:Oant_2274, dat:HRM2_10850, oan:Oant_0202, ret:RHE_PE00244, oan:Oant_3956, oan:Oant_1576, oan:Oant_0752, rlt:Rleg2_4755, noh:G5V57_16060, oan:Oant_1068, oan:Oant_3299, eco:b4384